Pathway: Biosynthesis of various plant secondary metabolites - Acidipropionibacterium virtanenii
KEGG pathway acij00999
Organism: Acidipropionibacterium virtanenii (Prokaryotes > Bacteria > Actinomycetota > Acidipropionibacterium)
Genes are placed on KEGG's reference pathway by orthology. The organism may not use every step.
Class: Metabolism > Biosynthesis of other secondary metabolites

Reactions:
  L-Methionine => S-Adenosyl-L-methionine. Orthophosphate + Diphosphate + S-Adenosyl-L-methionine <=> ATP + L-Methionine + H2O (R00177, EC 2.5.1.6). Catalysed by S-adenosylmethionine synthetase: metK (JS278_01644).
  cis-beta-D-Glucosyl-2-hydroxycinnamate => cis-2-Hydroxycinnamate. cis-beta-D-Glucosyl-2-hydroxycinnamate + H2O <=> cis-2-Hydroxycinnamate + D-Glucose (R04998, EC 3.2.1.21). Catalysed by beta-glucosidase: JS278_00339, bglB (JS278_01484); beta-glucosidase: bglA (JS278_02569).
